# Protein homeostasis > ubiquitin-proteasome system > ubiquitin-fold protein conjugation > Cullin-based ubiquitylation complexes > CUL3-BTB E3 ubiquitin ligase complexes > BTB/POZ substrate adaptor activities > substrate adaptor (SETH6)

Organism: Calamus simplicifolius
Source: MapMan bin assignment (PLAZA 5.0)

Genes assigned to this bin (1):
- CALSI_Maker00017321

Identifier: 19.2.2.8.2.2.11
Parent bin: Protein homeostasis > ubiquitin-proteasome system > ubiquitin-fold protein conjugation > Cullin-based ubiquitylation complexes > CUL3-BTB E3 ubiquitin ligase complexes > BTB/POZ substrate adaptor activities
